# Protein modification > targeting peptide maturation > endomembrane system

Organism: Schrenkiella parvula
Source: MapMan bin assignment (PLAZA 5.0)

Protein modification > targeting peptide maturation > endomembrane system > SPC endoplasmic signal peptidase complex (10):
Sp1g39160, Sp2g20650, Sp3g04080, Sp3g12740, Sp3g14040, Sp4g22270, Sp6g04580, Sp7g35820, SpUn0110_0020, SpUn0131_0010

Protein modification > targeting peptide maturation > endomembrane system > site-1 protease (S1P) (1):
Sp6g24730

Protein modification > targeting peptide maturation > endomembrane system > site-2 protease (S2P) (1):
- Sp7g18650

Protein modification > targeting peptide maturation > endomembrane system > signal peptidase (SPP) (6):
Sp1g04630, Sp2g00960, Sp1g00670, Sp2g14090, Sp7g31110, Sp4g25200

Protein modification > targeting peptide maturation > endomembrane system > gamma secretase complex (5):
Sp5g09650, Sp6g34010, Sp4g12480, Sp1g07350, Sp4g13920

Identifier: 18.11.1
Parent bin: Protein modification > targeting peptide maturation
Child terms with annotated genes: Protein modification > targeting peptide maturation > endomembrane system > SPC endoplasmic signal peptidase complex (10); Protein modification > targeting peptide maturation > endomembrane system > site-1 protease (S1P) (1); Protein modification > targeting peptide maturation > endomembrane system > site-2 protease (S2P) (1); Protein modification > targeting peptide maturation > endomembrane system > signal peptidase (SPP) (6); Protein modification > targeting peptide maturation > endomembrane system > gamma secretase complex (5)
